EMBL GEMs Aestuariibacter salexigens DSM 15300: genome-scale metabolic model of Aestuariibacter salexigens DSM 15300
Built automatically with CarveMe from the RefSeq genome (Machado et al. 2018, PMID 30192979).

The model has 1671 reactions, 1190 metabolites and 764 genes. Metabolites by compartment: cytosol 841, periplasm 200, extracellular space 149.
The model file names no subsystems; reactions are grouped by the subsystem or pathway that their identifiers have in BiGG, VMH, KEGG or MetaCyc, so a group may be only a fragment of its pathway.

Subsystems (reactions, genes):
- Glycerophospholipid metabolism: 194, 20
- Exchange and demand reactions: 152, 0
- Cofactor and Prosthetic Group Biosynthesis: 137, 131
- Cell Envelope Biosynthesis: 117, 47
- Transport, Inner Membrane: 116, 27
- Nucleotide Salvage Pathway: 92, 60
- Alternate Carbon Metabolism: 70, 61
- Transport, Outer Membrane Porin: 60, 3
- Membrane Lipid Metabolism: 55, 31
- Lipopolysaccharide Biosynthesis / Recycling: 52, 23
- Transport: 48, 36
- Transport, extracellular: 36, 22
- Arginine and proline metabolism: 30, 29
- Murein Recycling: 26, 16
- Inorganic Ion Transport and Metabolism: 24, 20
- Purine and Pyrimidine Biosynthesis: 23, 20
- Glycolysis / Gluconeogenesis: 23, 27
- Valine, leucine, and isoleucine metabolism: 21, 18
- Reactions with no subsystem: 21, 12
- Tyrosine, Tryptophan, and Phenylalanine Metabolism: 20, 19
- Transport, Outer Membrane: 19, 8
- Methionine Metabolism: 18, 16
- Oxidative Phosphorylation: 17, 27
- Histidine metabolism: 15, 17
- Threonine and Lysine Metabolism: 14, 21
- Pentose phosphate pathway: 13, 13
- Cysteine Metabolism: 12, 25
- Folate Metabolism: 12, 13
- Murein Biosynthesis: 12, 6
- Pyruvate metabolism: 11, 12
- Citric Acid Cycle: 10, 17
- Glycine and Serine Metabolism: 10, 13
- Amino acids and related molecules: 9, 5
- Anaplerotic Reactions: 7, 9
- 4 hydroxyphenylacetate catabolism: 6, 2
- Aromatic Compounds Degradation, B Ketoadipate pathway: 6, 1
- Alanine and Aspartate Metabolism: 6, 8
- Lysine metabolism: 6, 4
- Fatty Acid Metabolism: 6, 5
- Glutamate metabolism: 6, 7
- NAD Metabolism: 6, 3
- Tyrosine metabolism: 5, 3
- Amino Acid Metabolism: 5, 5
- Aromatic Compound degradation: 5, 1
- Nucleotides: 4, 3
- Nitrogen metabolism: 4, 5
- Glycine, serine and threonine metabolism: 4, 1
- Fatty acid activation: 4, 3
- Carbohydrates and related molecules: 4, 1
- Methylglyoxal Metabolism: 4, 4
- Fatty Acid Degradation: 3, 4
- Butanoate metabolism: 3, 2
- Aromatic Compounds Degradation, Toluene Pathway: 3, 2
- Fructose and mannose metabolism: 3, 1
- Energy Metabolism: 3, 1
- Glucan Metabolism: 3, 1
- Glycine, serine, alanine, and threonine metabolism: 3, 3
- Central Metabolism: 3, 4
- 1 2 Propanediol Catabolism: 2, 0
- Aromatic Acid Breakdown: 2, 1
- Lipids: 2, 2
- Glycerolipid metabolism: 2, 2
- Redox Metabolism: 2, 1
- Sulfur metabolism: 2, 3
- Cellulose Metabolism: 2, 1
- Other Amino Acid Metabolism: 2, 5
- Folate biosynthesis: 2, 2
- Riboflavin metabolism: 2, 2
- TCA cycle: 2, 0
- Glutathione metabolism: 2, 4
- Pyrimidine metabolism: 2, 1
- Biomass and maintenance functions: 2, 3
- Gluconeogenesis: 2, 1
- Respiration: 2, 2
- Pentose and glucuronate interconversions: 2, 0
- Benzoate degradation: 1, 0
- Vitamins and Cofactor Biosynthesis: 1, 1
- Coenzymes and prosthetic groups: 1, 0
- IMP Biosynthesis: 1, 2
- Stickland Reaction: 1, 1
- Starch metabolism: 1, 1
- Urea cycle/amino group metabolism: 1, 0
- Starch and sucrose metabolism: 1, 1
- Valine, leucine and isoleucine degradation: 1, 0
- Fatty acid synthesis: 1, 0
- Methane metabolism: 1, 2
- Membrane Metabolism: 1, 0
- Glyoxylate Metabolism: 1, 1
- Glycogen Metabolism: 1, 1
- Calvin cycle/Pentose phosphate pathway: 1, 1
- Purine metabolism: 1, 1
- Terpenoid backbone biosynthesis: 1, 2
- Citrate cycle (TCA cycle): 1, 1
- Channel-type facilitator: 1, 5
- Respiratory chain: 1, 1
- Laminarine Metabolism: 1, 1
- Polyprenyl Metabolism: 1, 1
- Inositol Metabolism: 1, 0
- Propanoate metabolism: 1, 1
- Other: 1, 0
- Nitrite metabolism: 1, 1
- Vitamin B6 metabolism: 1, 2
- Secondary transporters: 1, 1
- Alanine, aspartate and glutamate metabolism: 1, 0
- Oxidoreduction of electron transfer metabolites: 1, 1
- Phosphate and sulfur: 1, 1
- Lipopolysaccharide biosynthesis: 1, 1
- Cofactor and Prosthetic Group Metabolism: 1, 5
- Nucleotide interconversion: 1, 0
- Tryptophan metabolism: 1, 1
- Nucleotides and nucleic acids: 1, 0

Biomass reaction Biomass reaction: 0.000215957 10-Formyltetrahydrofolate + 0.497466 L-Alanine + 0.000215957 S-Adenosyl-L-methionine + 0.286451 L-Arginine + 0.233442 L-Asparagine + 0.233442 L-Aspartate + 52.4155 ATP + 0.00504062 Calcium + 0.00504062 Chloride + 0.000557809 Coenzyme A + 9.68419e-05 Co2+ + 0.129292 CTP + 0.000686609 Cu2+ + 0.0886878 L-Cysteine + 0.0253397 DATP + 0.0261638 DCTP + 0.0261638 DGTP + 0.0253397 DTTP + 0.000215957 Flavin adenine dinucleotide oxidized + 0.00650293 Fe2+ + 0.00756142 Fe3+ + 0.254849 L-Glutamine + 0.254849 L-Glutamate + 0.59329 Glycine + 0.208303 GTP + 47.0666 H2O + 0.0917461 L-Histidine + 0.281354 L-Isoleucine + 0.189029 Potassium + 0.436303 L-Leucine + 0.332324 L-Lysine + 0.148832 L-Methionine + 0.00840103 Magnesium + 0.000215957 5,10-Methylenetetrahydrofolate + 0.000669178 Mn2+ + 9.68419e-05 Menaquinol 8 + 0.00177318 Nicotinamide adenine dinucleotide + 0.000432883 Nicotinamide adenine dinucleotide phosphate + 0.179414 L-Phenylalanine + 0.214074 L-Proline + 0.000215957 Pyridoxal 5'-phosphate + 0.000215957 Riboflavin + 0.208977 L-Serine + 0.004201 Sulfate + 0.000215957 5,6,7,8-Tetrahydrofolate + 0.000215957 Thiamine diphosphate + 0.245675 L-Threonine + 0.0550478 L-Tryptophan + 0.133541 L-Tyrosine + 0.0968419 Undecaprenyl-diphospho-N-acetylmuramoyl-(N-acetylglucosamine)-L-ala-D-glu-meso-2,6-diaminopimeloyl-D-ala-D-ala + 0.139553 UTP + 0.409798 L-Valine + 0.000330231 Zinc => 52.2462 ADP + 52.2462 H+ + 52.242 Phosphate + 0.749462 Diphosphate